Organism: Nonomuraea dietziae. Proteins placed by automatic annotation (unreviewed entries).

Sub-pathway: ppGpp from GTP
Step 1 of 2: GTP diphosphokinase (EC 2.7.6.5). Genes: FHR33_009639 (A0A7W5VAK2)
  GTP + ATP = guanosine 3'-diphosphate 5'-triphosphate + AMP [RHEA:22088]

Pathway: ppGpp biosynthesis (purine metabolism) in Nonomuraea dietziae.
